One subsystem of KBase model GCF_000214725.1, a genome-scale metabolic model of Methanobacterium paludis: 11 reactions and 6 genes.
The model file names no subsystems; reactions are grouped by the subsystem or pathway that their identifiers have in BiGG, VMH, KEGG or MetaCyc, so a group may be only a fragment of its pathway.

- NADP + Pantoate <-> NADPH + H+ + 2-Dehydropantoate in the cytosol. (R)-Pantoate:NADP+ 2-oxidoreductase (EC 1.1.1.169), encoded by ilvC. KEGG R02472.
- NADPH + H+ + ALCTT <-> NADP + 2,3-Dihydroxy-isovalerate in the cytosol. 2,3-Dihydroxy-3-methylbutanoate:NADP+ oxidoreductase (isomerizing) (EC 1.1.1.86), encoded by ilvC. KEGG R03051.
- 2,3-Dihydroxy-isovalerate -> H2O + 3-Methyl-2-oxobutanoate in the cytosol. 2,3-Dihydroxy-3-methylbutanoate hydro-lyase (EC 4.2.1.9), encoded by ilvD. KEGG R01209.
- beta-Alanine + Pantoate -> H2O + PAN in the cytosol. Pantothenate amidohydrolase (EC 3.5.1.22), no gene assigned. KEGG R02474.
- ATP + PAN <-> ADP + H+ + 4-phosphopantothenate in the cytosol. ATP:pantothenate 4'-phosphotransferase (EC 2.7.1.33), encoded by MSWAN_RS02450. KEGG R03018.
- CTP + L-Cysteine + 4-phosphopantothenate -> PPi + CMP + 2 H+ + (R)-4'-Phosphopantothenoyl-L-cysteine in the cytosol. (R)-4'-Phosphopantothenate:L-cysteine ligase (EC 6.3.2.5), encoded by coaBC. KEGG R04231.
- H+ + (R)-4'-Phosphopantothenoyl-L-cysteine -> CO2 + Phosphopantetheine in the cytosol. N-[(R)-4'-Phosphopantothenoyl]-L-cysteine carboxy-lyase (EC 4.1.1.36), encoded by coaBC. KEGG R03269.
- ATP + Phosphopantetheine <-> PPi + Dephospho-CoA in the cytosol. ATP:pantetheine-4'-phosphate adenylyltransferase (EC 2.7.7.3), encoded by MSWAN_RS07595. KEGG R03035.
- ATP + Dephospho-CoA -> ADP + CoA + H+ in the cytosol. ATP:dephospho-CoA 3'-phosphotransferase (EC 2.7.1.24), encoded by MSWAN_RS05220. KEGG R00130.
- 2 H+ + Phosphopantetheine + apo-ACP -> H2O + ACP in the cytosol. [Acyl-carrier-protein] 4'-pantetheine-phosphohydrolase (EC 3.1.4.14), no gene assigned. KEGG R01623.
- ATP + L-Cysteine + 4-phosphopantothenate -> PPi + AMP + 2 H+ + (R)-4'-Phosphopantothenoyl-L-cysteine in the cytosol. (R)-4'-Phosphopantothenate:L-cysteine ligase (EC 6.3.2.5, 6.3.2.51), encoded by coaBC. KEGG R04230.

Genes: coaBC, ilvD, MSWAN_RS05220, MSWAN_RS07595, MSWAN_RS02450, ilvC

Subsystem: Pantothenate and CoA biosynthesis